RNA processing > mRNA silencing > miRNA pathway > AGO1-regulatory protein (SQN)
Tarenaya hassleriana, MapMan bin assignment (PLAZA 5.0)

Identifier: 16.9.2.8
Parent bin: RNA processing > mRNA silencing > miRNA pathway

Genes assigned to this bin (2):
- THA.LOC104807350
- THA.LOC104819588
